A KEGG organism pathway
Organism: Streptomyces flavofungini (Prokaryotes > Bacteria > Actinomycetota > Streptomyces)
The steps and any description are KEGG's general ones. This genome's genes are matched to them by orthology.

Reactions:
- Pentalenene => Pentalen-13-al. Pentalenene + 4 Reduced ferredoxin + 4 H+ + 2 Oxygen <=> Pentalen-13-al + 4 Oxidized ferredoxin + 3 H2O (R09814, EC 1.14.15.32). Catalysed by pentalenene oxygenase: QUY26_08865, QUY26_37035.
- Anthraniloyl-CoA => 2-Methylquinolin-4-ol. Anthraniloyl-CoA + 2 Malonyl-CoA <=> 2-Methylquinolin-4-ol + 3 CO2 + 3 CoA (R12049, EC 2.3.1.-). Catalysed by acyl carrier protein: QUY26_02175, QUY26_03950, QUY26_20860, QUY26_28020, QUY26_38365, QUY26_39380.
- L-Aspartate => (2S)-2-Nitrobutanedioate. L-Aspartate + 3 NADPH + 3 H+ + 3 Oxygen <=> (2S)-2-Nitrobutanedioate + 3 NADP+ + 4 H2O (R12907, EC 1.14.13.248). Catalysed by L-aspartate N-monooxygenase (nitrosuccinate-forming): QUY26_28235.
- 1-Deoxypentalenate => Pentalenate. 1-Deoxypentalenate + Reduced ferredoxin + Oxygen <=> Pentalenate + Oxidized ferredoxin + H2O (R10158, EC 1.14.15.11). Catalysed by pentalenic acid synthase: QUY26_37885.

This pathway is Biosynthesis of various antibiotics - Streptomyces flavofungini.
KEGG pathway sfp00998
Class: Metabolism > Biosynthesis of other secondary metabolites
